Tricarboxylic acid cycle in Amedibacterium intestinale

Class: Carbohydrate metabolism. Proteins placed by automatic annotation (unreviewed entries).

Sub-pathway: (S)-malate from fumarate
Step 1 of 1: fumarate hydratase (EC 4.2.1.2). Genes: fumC (Aargi30884_13110, A0A6N4THS3)
  (S)-malate = fumarate + H2O [RHEA:12460]
